tyrosine degradation I

Organism: Solanum tuberosum
Source: Plant Reactome R-STU-1119506

Inferred computationally, by protein orthology, from the curated rice pathway; names of forms and residue numbers follow that pathway's proteins.

Parent pathway: Amino acid catabolism

Steps, following the curated links (steps without a link are placed after those that make their inputs):

Step 1: Tyrosine aminotransferase
Equation: L-Tyr + 2OG -> L-Glu + HPP
Location: cytosol
Catalysed by: Homologues of aminotransferase / tyrosine transaminase, L-tyrosine:2-oxoglutarate transaminase activity (EC 2.6.1.5)
Where:
  L-Tyr = L-tyrosine zwitterion
  2OG = 2-oxoglutarate(2-)
  L-Glu = L-glutamate(1-)
  HPP = 3-(4-hydroxyphenyl)pyruvate
  Homologues of aminotransferase / tyrosine transaminase = any of PGSC0003DMG400002037, LOC102578536, LOC102590152, LOC102594104, LOC102584172, PGSC0003DMG400026819
Leads to: step 2

Step 2: Conversion of HPP to HGTA
Equation: HPP + O2 -> CO2 + HGTA
Location: cytosol
Catalysed by: Homologues of 4-hydroxylphenyl pyruvate dehydrogenase/glyoxalase family protein, 4-hydroxyphenylpyruvate dioxygenase activity (EC 1.13.11.27)
Where:
  HGTA = homogentisate
  Homologues of 4-hydroxylphenyl pyruvate dehydrogenase/glyoxalase family protein = any of LOC102584109, LOC102595018
Leads to: step 3
Leads on, in another pathway, to: Conversion of HGTA to MPBQ (in Vitamin E biosynthesis)

Step 3: Homogentisate 1,2-dioxygenase
Equation: O2 + HGTA -> 4MAA
Location: cytosol
Catalysed by: LOC102579798, homogentisate 1,2-dioxygenase activity (EC 1.13.11.5)
Where:
  4MAA = 4-maleylacetoacetate
Leads to: step 4

Step 4: Maleylacetoacetate isomerase
Equation: 4MAA -> 4FAA
Location: cytosol
Catalysed by: LOC102593841, maleylacetoacetate isomerase activity (EC 5.2.1.2)
Where:
  4FAA = 4-fumarylacetoacetate(2-)
Leads to: step 5

Step 5: Fumarylacetoacetase
Equation: H2O + 4FAA -> fumarate + ACA
Location: mitochondrion
Catalysed by: Homologues of fumarylacetoacetase, fumarylacetoacetase activity (EC 3.7.1.2)
Where:
  fumarate = fumaric acid
  ACA = acetoacetic acid
  Homologues of fumarylacetoacetase = any of LOC102598851, LOC102600793

Step 6: Tyrosine aminotransferase
Equation: L-Tyr [plastid] + 2OG [plastid stroma] -> L-Glu [plastid stroma] + p-hydroxyphenylpyruvate [plastid]
Catalysed by: LOC102601259 [plastid], L-tyrosine:2-oxoglutarate transaminase activity (EC 2.6.1.5)
Where:
  p-hydroxyphenylpyruvate = 4-hydroxyphenylpyruvic acid

Participating genes (13): LOC102578536, LOC102579798, LOC102584109, LOC102584172, LOC102590152, LOC102593841, LOC102594104, LOC102595018, LOC102598851, LOC102600793, LOC102601259, PGSC0003DMG400002037, PGSC0003DMG400026819